Tyrosine metabolism - Ferruginibacter albus
KEGG pathway fei00350
Organism: Ferruginibacter albus (Prokaryotes > Bacteria > Bacteroidota > Ferruginibacter)
Derived from the reference map by orthology, which does not show that the pathway is active here.
Class: Metabolism > Amino acid metabolism

Reactions
L-Tyrosine <=> 3-(4-Hydroxyphenyl)pyruvate. L-Tyrosine + 2-Oxoglutarate <=> 3-(4-Hydroxyphenyl)pyruvate + L-Glutamate (R00734, EC 2.6.1.1, 2.6.1.9). Catalysed by aspartate aminotransferase: K9M53_03245, K9M53_07905; histidinol-phosphate aminotransferase: hisC (K9M53_11190).

Compounds on the reference map, across all species
Pyruvate; Succinate; L-Tyrosine; Fumarate; Phenol; Acetoacetate; Succinate semialdehyde; 3,4-Dihydroxy-L-phenylalanine; Tyramine; Hydroquinone; Homogentisate; L-Noradrenaline; 2,5-Dihydroxybenzoate; 4-Hydroxyphenylacetate; L-Adrenaline; 4-Coumarate; Dopaquinone; 4-Maleylacetoacetate; 3,5-Diiodo-L-tyrosine; 4-Fumarylacetoacetate; 3,4-Dihydroxyphenylacetate; 3-(4-Hydroxyphenyl)pyruvate; Maleic acid; L-Dopachrome; Thyroxine; Rosmarinate; Maleylpyruvate; N-Methyltyramine; Triiodothyronine; 3-Fumarylpyruvate; 3-Iodo-L-tyrosine; 2-Oxohept-3-enedioate; 4-Chlorophenylacetate; Dopamine; 4-Hydroxyphenylacetaldehyde; (R)-3-(4-Hydroxyphenyl)lactate; 3,4-Dihydroxyphenylacetaldehyde; 3-(3,4-Dihydroxyphenyl)pyruvate; 5-Carboxy-2-oxohept-3-enedioate; 5,6-Dihydroxyindole-2-carboxylate; 5-Carboxymethyl-2-hydroxymuconate; 3-Amino-3-(4-hydroxyphenyl)propanoate; 2-Hydroxy-5-carboxymethylmuconate semialdehyde; 4-(L-Alanin-3-yl)-2-hydroxy-cis,cis-muconate 6-semialdehyde; 5-(L-Alanin-3-yl)-2-hydroxy-cis,cis-muconate 6-semialdehyde; 4-Hydroxyphenylacetyl-CoA; 2-Hydroxy-3-(4-hydroxyphenyl)propenoate; 3,4-Dihydroxyphenylethyleneglycol; 3,4-Dihydroxymandelaldehyde; 5,6-Dihydroxyindole; Indole-5,6-quinone; 3,4-Dihydroxymandelate; 3-Methoxy-4-hydroxyphenylacetaldehyde; Homovanillate; 3-Methoxy-4-hydroxyphenylglycolaldehyde; 3-Methoxy-4-hydroxymandelate; Gentisate aldehyde; 3-Methoxytyramine; L-Metanephrine; L-Normetanephrine; 3-Hydroxyphenylacetate; 3-Methoxy-4-hydroxyphenylethyleneglycol; 4-Hydroxyphenylacetylglutamic acid; p-Hydroxyphenylacetylglycine; 2-Hydroxyhepta-2,4-dienedioate; 2-Carboxy-2,3-dihydro-5,6-dihydroxyindole; 4-Hydroxyphenylethanol; Salidroside; Stizolobate; Stizolobinate; Hordenine; 2,4-Dihydroxyhept-2-enedioate; 3,4-Dihydroxyphenylpropanoate; Cysteinyldopa; Phaeomelanin; Eumelanin; 5,6-Indolequinone-2-carboxylic acid; (R)-3-(3,4-Dihydroxyphenyl)lactate

Related pathways
Citrate cycle (TCA cycle); Phenylalanine metabolism; Phenylalanine, tyrosine and tryptophan biosynthesis; Pyruvate metabolism; Butanoate metabolism
